A KEGG organism pathway
Organism: Methyloradius palustris (Prokaryotes > Bacteria > Betaproteobacteria > Methyloradius)
Genes are placed on KEGG's reference pathway by orthology. The organism may not use every step.
Only part of this genome's gene assignments is listed here.

Reactions:
* Acetyl phosphate <=> Acetate. ATP + Acetate <=> ADP + Acetyl phosphate (R00315, EC 2.7.2.1). Catalysed by acetate kinase: ackA (ZMTM_09480).

The pathway described above: Taurine and hypotaurine metabolism - Methyloradius palustris
KEGG pathway mpau00430
Class: Metabolism > Metabolism of other amino acids
